Vesicle trafficking > post-Golgi trafficking > vesicle tethering > RAB-GTPase membrane association > RAB-GDI displacement factor (GDF) activities > B-G-class Rab-GDF protein
Amborella trichopoda, MapMan bin assignment (PLAZA 5.0)

Identifier: 22.3.4.4.3.2
Parent bin: Vesicle trafficking > post-Golgi trafficking > vesicle tethering > RAB-GTPase membrane association > RAB-GDI displacement factor (GDF) activities

Genes assigned to this bin (4):
ATR0594G189 ATR0665G200 ATR0716G070 ATR0751G202
